# Amino acid metabolism > degradation > arginine > urease accessory protein activities

Organism: Oryza sativa ssp. indica
Source: MapMan bin assignment (PLAZA 5.0)

Amino acid metabolism > degradation > arginine > urease accessory protein activities > urease accessory protein (ureD) (1):
OsR498G0203064000.01

Amino acid metabolism > degradation > arginine > urease accessory protein activities > urease accessory protein (ureF) (1):
- OsR498G0203044100.01

Amino acid metabolism > degradation > arginine > urease accessory protein activities > urease accessory protein (ureG) (1):
OsR498G0511351500.01

Identifier: 4.2.1.3
Parent bin: Amino acid metabolism > degradation > arginine
Child terms with annotated genes: Amino acid metabolism > degradation > arginine > urease accessory protein activities > urease accessory protein (ureD) (1); Amino acid metabolism > degradation > arginine > urease accessory protein activities > urease accessory protein (ureF) (1); Amino acid metabolism > degradation > arginine > urease accessory protein activities > urease accessory protein (ureG) (1)
